# RNA biosynthesis > RNA polymerase II-dependent transcription > transcription elongation > PAF1C transcription initiation and elongation complex

Organism: Eucalyptus grandis
Source: MapMan bin assignment (PLAZA 5.0)

RNA biosynthesis > RNA polymerase II-dependent transcription > transcription elongation > PAF1C transcription initiation and elongation complex > component ELF7/PAF1 (1):
LOC104449920

RNA biosynthesis > RNA polymerase II-dependent transcription > transcription elongation > PAF1C transcription initiation and elongation complex > component VIP4/LEO1 (1):
LOC104426005

RNA biosynthesis > RNA polymerase II-dependent transcription > transcription elongation > PAF1C transcription initiation and elongation complex > component VIP5/RTF1 (1):
- LOC104445308 (protein RTF1 homolog)

RNA biosynthesis > RNA polymerase II-dependent transcription > transcription elongation > PAF1C transcription initiation and elongation complex > component VIP6/CTR9 (1):
LOC104436428

RNA biosynthesis > RNA polymerase II-dependent transcription > transcription elongation > PAF1C transcription initiation and elongation complex > component CDC73/PHP (1):
LOC104414780

RNA biosynthesis > RNA polymerase II-dependent transcription > transcription elongation > PAF1C transcription initiation and elongation complex > component VIP3/SKI8 (1):
LOC104438065

Identifier: 15.3.5.1
Parent bin: RNA biosynthesis > RNA polymerase II-dependent transcription > transcription elongation
Child terms with annotated genes: RNA biosynthesis > RNA polymerase II-dependent transcription > transcription elongation > PAF1C transcription initiation and elongation complex > component ELF7/PAF1 (1); RNA biosynthesis > RNA polymerase II-dependent transcription > transcription elongation > PAF1C transcription initiation and elongation complex > component VIP4/LEO1 (1); RNA biosynthesis > RNA polymerase II-dependent transcription > transcription elongation > PAF1C transcription initiation and elongation complex > component VIP5/RTF1 (1); RNA biosynthesis > RNA polymerase II-dependent transcription > transcription elongation > PAF1C transcription initiation and elongation complex > component VIP6/CTR9 (1); RNA biosynthesis > RNA polymerase II-dependent transcription > transcription elongation > PAF1C transcription initiation and elongation complex > component CDC73/PHP (1); RNA biosynthesis > RNA polymerase II-dependent transcription > transcription elongation > PAF1C transcription initiation and elongation complex > component VIP3/SKI8 (1)
